L-proline biosynthesis in Deinococcus hopiensis KR-140

Class: Amino-acid biosynthesis. Proteins placed by automatic annotation (unreviewed entries).

Sub-pathway: L-glutamate 5-semialdehyde from L-glutamate
Step 1 of 2: glutamate 5-kinase (EC 2.7.2.11). Genes: proB (SAMN00790413_02026, A0A1W1VJI7)
  L-glutamate + ATP = L-glutamyl 5-phosphate + ADP [RHEA:14877]
Step 2 of 2: glutamate-5-semialdehyde dehydrogenase (EC 1.2.1.41). Genes: proA (SAMN00790413_02024, A0A1W1VKP4)
  L-glutamate 5-semialdehyde + phosphate + NADP(+) = L-glutamyl 5-phosphate + NADPH + H(+) [RHEA:19541]

Sub-pathway: L-proline from L-glutamate 5-semialdehyde
Step 1 of 1: pyrroline-5-carboxylate reductase (EC 1.5.1.2). Genes: proC (SAMN00790413_01748, A0A1W1VHN0)
  L-proline + NADP(+) = (S)-1-pyrroline-5-carboxylate + NADPH + 2 H(+) [RHEA:14109]
  L-proline + NAD(+) = (S)-1-pyrroline-5-carboxylate + NADH + 2 H(+) [RHEA:14105]
